UMP biosynthesis via salvage pathway in Psychrobacter sanguinis

Class: Pyrimidine metabolism. Proteins placed by automatic annotation (unreviewed entries).

Sub-pathway: UMP from uracil
Step 1 of 1: uracil phosphoribosyltransferase (EC 2.4.2.9). Genes: upp (GB996_07480, A0A844M294)
  UMP + diphosphate = 5-phospho-alpha-D-ribose 1-diphosphate + uracil [RHEA:13017]
